# Mismatch repair - Pseudomonas knackmussii
KEGG pathway pkc03430
Organism: Pseudomonas knackmussii (Prokaryotes > Bacteria > other Gammaproteobacteria > Pseudomonas)
Projected from a reference pathway through KEGG orthologs, so not all of it need apply to this organism.
Class: Genetic Information Processing > Replication and repair

[Genes]
- mutS (PKB_1252): DNA mismatch repair protein MutS [K03555]
- mutL (PKB_5258): DNA mismatch repair protein mutL [K03572]
- uvrD (PKB_0160): DNA helicase II [K03657; EC 5.6.2.4]
- PKB_2236: ATP-dependent exonuclase V beta subunit, helicase and exonuclease domain-containing [K03657; EC 5.6.2.4]
- sbcB (PKB_4690): Exodeoxyribonuclease I [K01141; EC 3.1.11.1]
- xseA (PKB_1067): Exodeoxyribonuclease 7 large subunit [K03601; EC 3.1.11.6]
- PKB_0836: hypothetical protein [K03602; EC 3.1.11.6]
- recJ (PKB_1103): Single-stranded-DNA-specific exonuclease recJ [K07462; EC 3.1.-.-]
- ssb (PKB_0651): Single-stranded DNA-binding protein [K03111]
- PKB_3189: single-stranded DNA-binding protein [K03111]
- PKB_3537: single-stranded DNA-binding protein [K03111]
- dnaE (PKB_1233): DNA polymerase III subunit alpha [K02337; EC 2.7.7.7]
- dnaN (PKB_0002): DNA polymerase III subunit beta [K02338; EC 2.7.7.7]
- dnaX (PKB_2121): DNA polymerase III subunit tau [K02343; EC 2.7.7.7]
- holA (PKB_0722): DNA polymerase III subunit delta [K02340; EC 2.7.7.7]
- holB (PKB_3730): DNA polymerase III subunit delta' [K02341; EC 2.7.7.7]
- PKB_4111: DNA polymerase III subunit epsilon [K02342; EC 2.7.7.7]
- dnaQ (PKB_2002): DNA polymerase III subunit epsilon [K02342; EC 2.7.7.7]
- holC (PKB_1019): DNA polymerase III subunit chi [K02339; EC 2.7.7.7]
- ligA (PKB_2032): DNA ligase [K01972; EC 6.5.1.2]
- ligB (PKB_5363): DNA ligase B [K01972; EC 6.5.1.2]
